# Cell cycle organisation > DNA replication > initiation > GINS DNA replication fork maintenance complex > component PSF1

Organism: Solanum lycopersicum
Source: MapMan bin assignment (PLAZA 5.0)

Genes assigned to this bin (1):
- LOC101252021 (uncharacterized LOC101252021)

Identifier: 13.2.2.5.1
Parent bin: Cell cycle organisation > DNA replication > initiation > GINS DNA replication fork maintenance complex
